Purine catabolism in Bacteroides ovatus ERR1203959
Subsystem of AGORA2 Bacteroides ovatus ERR1203959, a genome-scale metabolic model of Bacteroides ovatus ERR1203959, version 2.01. It holds 8 reactions and 8 genes.

- 5-amino-1-(5-phospho-D-ribosyl)imidazole-4-carboxylate + H+ -> 5-amino-1-(5-phospho-D-ribosyl)imidazole + CO2 in the cytosol. 5aizc decarboxylase (EC 4.1.1.21), encoded by (unknown gene and ERR1203959.contigs.RAST.CDS.1224) or ERR1203959.contigs.RAST.CDS.1224.
- H2O + IMP -> Inosine + phosphate in the cytosol. 5-Nucleotidase (IMP) (EC 3.1.3.5, 3.1.3.99), encoded by ERR1203959.contigs.RAST.CDS.2218 or ERR1203959.contigs.RAST.CDS.2336 or ERR1203959.contigs.RAST.CDS.2217.
- Inosine + phosphate <-> Hypoxanthine + alpha-D-Ribose 1-phosphate in the cytosol. Purine-Nucleoside Phosphorylase (Inosine) (EC 2.4.2.1, 2.4.2.15), encoded by ERR1203959.contigs.RAST.CDS.1786 or ERR1203959.contigs.RAST.CDS.66.
- Deoxyinosine + phosphate <-> 2-Deoxy-D-ribose 1-phosphate + Hypoxanthine in the cytosol. Purine-Nucleoside Phosphorylase (Deoxyinosine) (EC 2.4.2.1, 2.4.2.4), encoded by ERR1203959.contigs.RAST.CDS.66 or ERR1203959.contigs.RAST.CDS.1786.
- 2-deoxyadenosine + phosphate <-> 2-Deoxy-D-ribose 1-phosphate + Adenine in the cytosol. Purine-Nucleoside Phosphorylase (Deoxyadenosine) (EC 2.4.2.1), encoded by ERR1203959.contigs.RAST.CDS.1786 or ERR1203959.contigs.RAST.CDS.66.
- Deoxyguanosine + phosphate <-> 2-Deoxy-D-ribose 1-phosphate + Guanine in the cytosol. Purine-Nucleoside Phosphorylase (Deoxyguanosine) (EC 2.4.2.1, 2.4.2.4), encoded by ERR1203959.contigs.RAST.CDS.66 or ERR1203959.contigs.RAST.CDS.1786.
- Guanosine + phosphate <-> Guanine + alpha-D-Ribose 1-phosphate in the cytosol. Purine-Nucleoside Phosphorylase (Guanosine) (EC 2.4.2.1, 2.4.2.15), encoded by ERR1203959.contigs.RAST.CDS.1786 or ERR1203959.contigs.RAST.CDS.66.
- Diphosphate + Xanthosine 5-phosphate <-> 5-Phospho-alpha-D-ribose 1-diphosphate + Xanthine in the cytosol. Xanthine phosphoribosyltransferase, reversible (EC 2.4.2.22, 2.4.2.8), encoded by ERR1203959.contigs.RAST.CDS.857 or ERR1203959.contigs.RAST.CDS.2873.